1241978.5 (emmamglass/ProbioticsAndWomensHealth): Steroid biosynthesis
Organism: Chryseobacterium bernardetii
4 reactions and 4 genes.
The model file names no subsystems; reactions are grouped by the subsystem or pathway that their identifiers have in BiGG, VMH, KEGG or MetaCyc, so a group may be only a fragment of its pathway.
The model names genes by KEGG entries, such as hch:HCH_01597. These are probably homologs, not this organism's own genes.

1. 5alpha-cholest-7-en-3beta-ol, NAD(P)H:oxygen 5-oxidoreductase (rxn15679_c), EC 1.14.21.6
   NADP + Episterol <-> NADPH + 5-Dehydroepisterol + H+  (cytosol)
   Genes: hch:HCH_01597 or gma:AciX8_2716 or hhy:Halhy_6584 or cben:EG339_15705

2. R07491 (rxn33738_c), EC 1.14.21.6, 1.3.3.-
   Episterol <-> 2 H+ + 5-Dehydroepisterol  (cytosol)
   Genes: hch:HCH_01597 or gma:AciX8_2716 or hhy:Halhy_6584 or cben:EG339_15705

3. rxn07317 (rxn07317_c), EC 1.14.21.6
   delta7-Avenasterol <-> 5-Dehydroavenasterol + 2 H+  (cytosol)
   Genes: hch:HCH_01597 or gma:AciX8_2716 or hhy:Halhy_6584 or cben:EG339_15705

4. Delta7-Sterol-C5(6)-Desaturase (rxn35629_c), EC 1.14.21.6
   O2 + Lathosterol + NADPH + H+ -> Provitamin D3 + 2 H2O + NADP  (cytosol)
   Genes: hch:HCH_01597 or gma:AciX8_2716 or hhy:Halhy_6584 or cben:EG339_15705